Putrescine degradation in Falco tinnunculus

Class: Amine and polyamine degradation. Proteins placed by automatic annotation (unreviewed entries).

Sub-pathway: N-acetylputrescine from putrescine
Step 1 of 1: diamine N-acetyltransferase (EC 2.3.1.57). Genes: ENSFTIG00000014146.1 (A0A8C4V6H9)
  an alkane-alpha,omega-diamine + acetyl-CoA = an N-acetylalkane-alpha,omega-diamine + CoA + H(+) [RHEA:11116]
  spermine + acetyl-CoA = N(1)-acetylspermine + CoA + H(+) [RHEA:33099]
  spermidine + acetyl-CoA = N(1)-acetylspermidine + CoA + H(+) [RHEA:28150]
